Organism: Peptococcus niger. Proteins placed by automatic annotation (unreviewed entries).

Other members. Genes: SAMN04489866_10620 (A0A1G6X0E1), SAMN04489866_10619 (A0A1G6X0M3)

Pathway: poly-(R)-3-hydroxybutanoate biosynthesis (biopolymer metabolism) in Peptococcus niger.
